phosphatidylethanolamine biosynthesis II

Organism: Cucumis sativus
Source: CucumberCyc enzyme list, placed on PMN pathways by enzyme name (computationally predicted pathway/genome database)

Identifier: PWY4FS-6
Synonyms: Kennedy pathway
Pathway class: Phosphatidylethanolamine Biosynthesis
Evidence in the reference record: computational

Summary (from the reference record of this pathway):
Phospholipids are the major structural components of biological membranes in plants, animals, and yeasts. In plants, phospholipids predominate extra-chloroplast membranes including the plasma membrane, mitochondria membrane, endoplasmic reticulum, and microsomal membrane, with phosphatidylcholine and phosphatidylethanolamine being the major constituents. Phospholipids are mostly synthesized in the endoplasmic reticulum membrane. Once synthesized, they are transported to other phospholipid containing membranes. There are at least three different pathways contribute to phosphatidylethanolamine biosynthesis, the decarboxylation pathway (phosphatidylserine and phosphatidylethanolamine biosynthesis I), the phosphoethanolamine transfer pathway (depicted here), and the base (head group) exchange reaction (a phosphatidylethanolamine + L-serine <=> a phosphatidylserine + ethanolamine). The phosphoethanolamine transfer pathway (this one) is believed to be the major pathway in phosphatidylserine biosynthesis.

Reactions in order:
1. H+ + L-serine => ethanolamine + CO2 (EC 4.1.1; RXN-5641)
   no enzyme is linked to this step in the database
2. ethanolamine + ATP => H+ + O-phosphoethanolamine + ADP (EC 2.7.1.82; ETHANOLAMINE-KINASE-RXN)
   enzyme: ethanolamine kinase, encoded by Cucsa.307770, Cucsa.079750, Cucsa.365770
3. H+ + O-phosphoethanolamine + CTP => CDP-ethanolamine + diphosphate (EC 2.7.7.14; 2.7.7.14-RXN)
   enzyme: ethanolamine-phosphate cytidylyltransferase, encoded by Cucsa.177150, Cucsa.281820
4. a 1,2-diacyl-sn-glycerol + CDP-ethanolamine => a phosphatidylethanolamine + CMP + H+ (EC 2.7.8.1; ETHANOLAMINEPHOSPHOTRANSFERASE-RXN)
   enzyme: 1,2-diacyl-sn-glycerol ethanolaminephosphotransferase, encoded by Cucsa.325500, Cucsa.159350, Cucsa.284180, Cucsa.292600

Genes (9): Cucsa.307770, Cucsa.079750, Cucsa.365770, Cucsa.177150, Cucsa.281820, Cucsa.325500, Cucsa.159350, Cucsa.284180, Cucsa.292600
